L-valine degradation in Streptomyces genisteinicus

Class: Amino-acid degradation. Proteins placed by automatic annotation (unreviewed entries).

Member: valine dehydrogenase (NAD(+)) (EC 1.4.1.23). Genes: IAG43_14885 (A0A7H0HU56)
  L-valine + NAD(+) + H2O = 3-methyl-2-oxobutanoate + NH4(+) + NADH + H(+) [RHEA:30763]
